EMBL GEMs Rhodopirellula baltica SH 1: Pyruvate metabolism
Organism: Rhodopirellula baltica SH 1
11 reactions and 13 genes.
The model file names no subsystems; reactions are grouped by the subsystem or pathway that their identifiers have in BiGG, VMH, KEGG or MetaCyc, so a group may be only a fragment of its pathway.

1. Acetate kinase, EC 2.7.2.15
   Acetate + ATP <=> Acetyl phosphate + ADP  (cytosol)
   Genes: NP_865039.1 or NP_869003.1

2. Phosphotransacetylase, EC 2.3.1.8
   Acetyl-CoA + Phosphate <=> Acetyl phosphate + CoA  (cytosol)
   Genes: NP_869002.1

3. Acetyl-CoA synthetase, EC 6.2.1.1
   Acetate + ATP + CoA => Acetyl-CoA + AMP + Diphosphate  (cytosol)
   Genes: NP_870954.1

4. Aldose reductase (acetol)
   Acetol + H+ + NADPH => (S)-Propane-1,2-diol + NADP+  (cytosol)

5. D-Lactaldehyde NAD+ oxidoreductase (glutathione-formylating)
   Reduced glutathione + D-Lactaldehyde + NAD+ <=> H+ + (R)-S-Lactoylglutathione + NADH  (cytosol)
   Genes: NP_869583.1

6. D-lactate dehydrogenase, EC 1.1.1.28
   D-Lactate + NAD+ <=> H+ + NADH + Pyruvate  (cytosol)
   Genes: NP_868582.1

7. Pyruvate flavodoxin oxidoreductase, EC 1.2.7.-, 1.2.7.1
   CoA + H+ + Pyruvate + Flavodoxin (oxidized) - obsolete => Acetyl-CoA + CO2 + Flavodoxin (reduced) - obsolete  (cytosol)
   Genes: (NP_863735.1 and NP_866097.1) or (NP_866097.1 and NP_869261.1)

8. Pyruvate synthase
   CoA + 2 Flavodoxin semi oxidized + Pyruvate => Acetyl-CoA + CO2 + 2 Flavodoxin reduced + H+  (cytosol)

9. Sodium transport out via ABC system, EC 3.6.3.15, 3.6.3.7
   ATP [cytosol] + H2O [cytosol] + Sodium [cytosol] => ADP [cytosol] + H+ [cytosol] + Phosphate [cytosol] + Sodium [extracellular space]
   Genes: NP_867934.1 and NP_867935.1

10. Alcohol dehydrogenase  reverse rxn  acetaldehyde   ethanol, EC 1.1.1.71
   Acetaldehyde + H+ + NADH => Ethanol + NAD+  (cytosol)
   Genes: NP_869623.1

11. Alcohol dehydrogenase (ethanol), EC 1.1.1.71
   Ethanol + NAD+ <=> Acetaldehyde + H+ + NADH  (cytosol)
   Genes: NP_869184.1 or NP_869623.1